# Glycine, serine and threonine metabolism - Alkaliphilus oremlandii
KEGG pathway aoe00260
Organism: Alkaliphilus oremlandii (Prokaryotes > Bacteria > Clostridia > Alkaliphilus)
Derived from the reference map by orthology, which does not show that the pathway is active here.
Class: Metabolism > Amino acid metabolism

Serine is derived from 3-phospho-D-glycerate, an intermediate of glycolysis, and glycine is derived from serine. Threonine is an essential amino acid, which animals cannot synthesize. In bacteria and plants, threonine is derived from aspartate.

## Threonine biosynthesis, aspartate => homoserine => threonine (module M00018, complete in this genome)
(1) L-Aspartate => 4-Phospho-L-aspartate. ATP + L-Aspartate <=> ADP + 4-Phospho-L-aspartate (R00480, EC 2.7.2.4). Catalysed by aspartate kinase: Clos_0545.
(2) 4-Phospho-L-aspartate => L-Aspartate 4-semialdehyde. L-Aspartate 4-semialdehyde + Orthophosphate + NADP+ <=> 4-Phospho-L-aspartate + NADPH + H+ (R02291, EC 1.2.1.11). Catalysed by aspartate-semialdehyde dehydrogenase: Clos_1162.
(3) L-Aspartate 4-semialdehyde <=> L-Homoserine. L-Homoserine + NAD+ <=> L-Aspartate 4-semialdehyde + NADH + H+ (R01773, EC 1.1.1.3). Catalysed by homoserine dehydrogenase: Clos_2186. Alternatively: L-Homoserine + NADP+ <=> L-Aspartate 4-semialdehyde + NADPH + H+ (R01775, EC 1.1.1.3). Catalysed by homoserine dehydrogenase: Clos_2186.
(4) L-Homoserine => O-Phospho-L-homoserine. ATP + L-Homoserine <=> ADP + O-Phospho-L-homoserine (R01771, EC 2.7.1.39). Catalysed by homoserine kinase: Clos_1955.
(5) O-Phospho-L-homoserine => L-Threonine. O-Phospho-L-homoserine + H2O <=> L-Threonine + Orthophosphate (R01466, EC 4.2.3.1). Catalysed by threonine synthase: Clos_1954.

## Glycine cleavage system (module M00621, complete in this genome)
(1) Glycine + Lipoylprotein <=> [Protein]-S8-aminomethyldihydrolipoyllysine + CO2 (R03425, EC 1.4.4.2). Catalysed by glycine cleavage system P protein (glycine dehydrogenase) subunit 1: Clos_0067; glycine cleavage system P protein (glycine dehydrogenase) subunit 2: Clos_0068.
(2) [Protein]-S8-aminomethyldihydrolipoyllysine + Tetrahydrofolate <=> Dihydrolipoylprotein + 5,10-Methylenetetrahydrofolate + Ammonia (R04125, EC 2.1.2.10). Catalysed by glycine cleavage system T protein (aminomethyltransferase): Clos_0065.
(3) Dihydrolipoylprotein => Lipoylprotein. Dihydrolipoylprotein + NAD+ <=> Lipoylprotein + NADH + H+ (R03815, EC 1.8.1.4). Catalysed by dihydrolipoyl dehydrogenase: Clos_2147, Clos_1037, Clos_2376.
(4) From the substrate of step 2: Glycine + Tetrahydrofolate => Ammonia + 5,10-Methylenetetrahydrofolate. Glycine + Tetrahydrofolate + NAD+ <=> 5,10-Methylenetetrahydrofolate + Ammonia + CO2 + NADH + H+ (R01221, EC 1.4.1.27). Catalysed by glycine cleavage system P protein (glycine dehydrogenase) subunit 1: Clos_0067; glycine cleavage system P protein (glycine dehydrogenase) subunit 2: Clos_0068; dihydrolipoyl dehydrogenase: Clos_2147, Clos_1037, Clos_2376; glycine cleavage system T protein (aminomethyltransferase): Clos_0065; glycine cleavage system H protein: Clos_0066.

## Further reactions
- Glycine <=> L-Serine. 5,10-Methylenetetrahydrofolate + Glycine + H2O <=> Tetrahydrofolate + L-Serine (R00945, EC 2.1.2.1). Catalysed by glycine hydroxymethyltransferase: Clos_1700.
- L-Serine => Pyruvate. L-Serine <=> Pyruvate + Ammonia (R00220, EC 4.3.1.17, 4.3.1.19). Catalysed by L-serine dehydratase: Clos_1741, Clos_1742; threonine dehydratase: Clos_0846.
- O-Phospho-L-serine => L-Serine. O-Phospho-L-serine + H2O <=> L-Serine + Orthophosphate (R00582, EC 3.1.3.3). Catalysed by phosphoserine phosphatase: Clos_0343; phosphoserine phosphatase: Clos_1567.
- L-Threonine <=> Glycine. L-Threonine <=> Glycine + Acetaldehyde (R00751, EC 4.1.2.48). Catalysed by threonine aldolase: Clos_2339.
- Glycine <=> L-2-Amino-3-oxobutanoic acid. Acetyl-CoA + Glycine <=> CoA + L-2-Amino-3-oxobutanoic acid (R00371, EC 2.3.1.29). Catalysed by glycine C-acetyltransferase: Clos_0909.
- Glycine <=> L-Allothreonine. L-Allothreonine <=> Glycine + Acetaldehyde (R06171, EC 4.1.2.48). Catalysed by threonine aldolase: Clos_2339.
- Glycine => N,N-Dimethylglycine. 2 S-Adenosyl-L-methionine + Glycine <=> 2 S-Adenosyl-L-homocysteine + N,N-Dimethylglycine (R10060, EC 2.1.1.156). Catalysed by glycine/sarcosine N-methyltransferase: Clos_0075.
- L-Threonine => 2-Oxobutanoate. L-Threonine <=> 2-Oxobutanoate + Ammonia (R00996, EC 4.3.1.19). Catalysed by threonine dehydratase: Clos_0846.
- D-Serine <=> Pyruvate. D-Serine <=> Pyruvate + Ammonia (R00221, EC 4.3.1.18). Catalysed by D-serine dehydratase: Clos_0664.
- L-Serine => Phosphatidylserine. CDP-diacylglycerol + L-Serine <=> CMP + Phosphatidylserine (R01800, EC 2.7.8.8). Catalysed by CDP-diacylglycerol---serine O-phosphatidyltransferase: Clos_0720.
- 2-Phospho-D-glycerate <=> 3-Phospho-D-glycerate (R01518, EC 5.4.2.12). Catalysed by 2,3-bisphosphoglycerate-independent phosphoglycerate mutase: Clos_0972.

## Modules complete in this genome
- Threonine biosynthesis, aspartate => homoserine => threonine (M00018)
- Glycine cleavage system (M00621)
